A KEGG organism pathway
Organism: Haliangium ochraceum (Prokaryotes > Bacteria > Myxococcota > Haliangium)
Projected from a reference pathway through KEGG orthologs, so not all of it need apply to this organism.

[Genes]
* Hoch_R0002: 16S ribosomal RNA [K01977]
* Hoch_R0013: 16S ribosomal RNA [K01977]
* Hoch_R0004: 23S ribosomal RNA [K01980]
* Hoch_R0015: 23S ribosomal RNA [K01980]
* Hoch_R0005: 5S ribosomal RNA [K01985]
* Hoch_R0016: 5S ribosomal RNA [K01985]
* Hoch_0546: RNA binding S1 domain protein [K02945]
* Hoch_2382: ribosomal protein S1 [K02945]
* Hoch_5313: ribosomal protein S2 [K02967]
* Hoch_3999: ribosomal protein S3 [K02982]
* Hoch_3980: ribosomal protein S4 [K02986]
* Hoch_3988: ribosomal protein S5 [K02988]
* Hoch_4504: ribosomal protein S6 [K02990]
* Hoch_4008: ribosomal protein S7 [K02992]
* Hoch_3991: ribosomal protein S8 [K02994]
* Hoch_4028: ribosomal protein S9 [K02996]
* Hoch_4006: ribosomal protein S10 [K02946]
* Hoch_3981: 30S ribosomal protein S11 [K02948]
* Hoch_4009: ribosomal protein S12 [K02950]
* Hoch_3982: 30S ribosomal protein S13 [K02952]
* Hoch_3992: ribosomal protein S14 [K02954]
* Hoch_3848: ribosomal protein S15 [K02956]
* Hoch_2483: ribosomal protein S16 [K02959]
* Hoch_3996: 30S ribosomal protein S17 [K02961]
* Hoch_4505: ribosomal protein S18 [K02963]
* Hoch_4001: ribosomal protein S19 [K02965]
* Hoch_2301: ribosomal protein S20 [K02968]
* Hoch_0094: ribosomal protein S21 [K02970]
* Hoch_4019: ribosomal protein L1 [K02863]
* Hoch_4002: ribosomal protein L2 [K02886]
* Hoch_6721: 50S ribosomal protein L3 [K02906]
* Hoch_4004: ribosomal protein L4/L1e [K02926]
* Hoch_3993: ribosomal protein L5 [K02931]
* Hoch_3990: ribosomal protein L6 [K02933]
* Hoch_4506: ribosomal protein L9 [K02939]
* Hoch_4018: ribosomal protein L10 [K02864]
* Hoch_3288: ribosomal protein L11 [K02867]
* Hoch_4017: ribosomal protein L7/L12 [K02935]
* Hoch_4027: ribosomal protein L13 [K02871]
* Hoch_3995: ribosomal protein L14 [K02874]
* Hoch_3986: ribosomal protein L15 [K02876]
* Hoch_3998: ribosomal protein L16 [K02878]
* Hoch_3978: ribosomal protein L17 [K02879]
* Hoch_3989: ribosomal protein L18 [K02881]
* Hoch_2487: ribosomal protein L19 [K02884]
* Hoch_3745: ribosomal protein L20 [K02887]
* Hoch_2238: ribosomal protein L21 [K02888]
* Hoch_4000: ribosomal protein L22 [K02890]
* Hoch_4003: Ribosomal protein L25/L23 [K02892]
* Hoch_3015: ribosomal protein L24 [K02895]
* Hoch_3994: ribosomal protein L24 [K02895]
* Hoch_4502: ribosomal 5S rRNA E-loop binding protein Ctc/L25/TL5 [K02897]
* Hoch_2237: ribosomal protein L27 [K02899]
* Hoch_4559: ribosomal protein L28 [K02902]
* Hoch_3997: ribosomal protein L29 [K02904]
* Hoch_3987: ribosomal protein L30 [K02907]
* Hoch_6576: ribosomal protein L31 [K02909]
* Hoch_1890: ribosomal protein L32 [K02911]
* Hoch_4558: ribosomal protein L33 [K02913]
* Hoch_3746: ribosomal protein L35 [K02916]
* Hoch_3983: ribosomal protein L36 [K02919]

Name of this pathway: Ribosome - Haliangium ochraceum
KEGG pathway hoh03010
Class: Genetic Information Processing > Translation
